Fructose and mannose metabolism - Demequina capsici
KEGG pathway dcp00051
Organism: Demequina capsici (Prokaryotes > Bacteria > Actinomycetota > Demequina)
Genes are placed on KEGG's reference pathway by orthology. The organism may not use every step.
Class: Metabolism > Carbohydrate metabolism

## GDP-Man biosynthesis, Fru-6P => GDP-Man (module M01000, complete in this genome)
Step 1: D-Fructose 6-phosphate <=> D-Mannose 6-phosphate. D-Mannose 6-phosphate <=> D-Fructose 6-phosphate (R00772, EC 5.3.1.8). Catalysed by mannose-6-phosphate isomerase: manA (RN607_02380).
Step 2: D-Mannose 6-phosphate <=> D-Mannose 1-phosphate (R01818, EC 5.4.2.8). Catalysed by phosphomannomutase: RN607_03360, RN607_10995.
Step 3: D-Mannose 1-phosphate => GDP-mannose. GTP + D-Mannose 1-phosphate <=> Diphosphate + GDP-mannose (R00885, EC 2.7.7.13). Catalysed by mannose-1-phosphate guanylyltransferase: RN607_03275.

## GDP-D-Rha biosynthesis, GDP-Man => GDP-D-Rha (module M01018, complete in this genome)
Step 1: GDP-mannose => GDP-4-dehydro-6-deoxy-D-mannose. GDP-mannose <=> GDP-4-dehydro-6-deoxy-D-mannose + H2O (R00888, EC 4.2.1.47). Catalysed by GDPmannose 4,6-dehydratase: RN607_02055.
Step 2: GDP-4-dehydro-6-deoxy-D-mannose <=> GDP-6-deoxy-D-mannose. GDP-6-deoxy-D-mannose + NAD+ <=> GDP-4-dehydro-6-deoxy-D-mannose + NADH + H+ (R03397, EC 1.1.1.281). Catalysed by GDP-4-dehydro-6-deoxy-D-mannose reductase: RN607_02060. Alternatively: GDP-6-deoxy-D-mannose + NADP+ <=> GDP-4-dehydro-6-deoxy-D-mannose + NADPH + H+ (R03399, EC 1.1.1.281). Catalysed by GDP-4-dehydro-6-deoxy-D-mannose reductase: RN607_02060.

## Further reactions
* D-Fructose => D-Fructose 6-phosphate. ATP + D-Fructose <=> ADP + D-Fructose 6-phosphate (R00760, EC 2.7.1.4). Catalysed by fructokinase: RN607_03000.
* D-Fructose 6-phosphate => D-Fructose 1,6-bisphosphate. ATP + D-Fructose 6-phosphate <=> ADP + D-Fructose 1,6-bisphosphate (R00756, EC 2.7.1.11). Catalysed by ATP-dependent phosphofructokinase / diphosphate-dependent phosphofructokinase: RN607_07475.
* D-Fructose 6-phosphate <=> D-Fructose 1,6-bisphosphate. Diphosphate + D-Fructose 6-phosphate <=> Orthophosphate + D-Fructose 1,6-bisphosphate (R00764, EC 2.7.1.90). Catalysed by diphosphate-dependent phosphofructokinase: RN607_06135; ATP-dependent phosphofructokinase / diphosphate-dependent phosphofructokinase: RN607_07475.
* D-Fructose 1,6-bisphosphate <=> D-Glyceraldehyde 3-phosphate. D-Fructose 1,6-bisphosphate <=> Glycerone phosphate + D-Glyceraldehyde 3-phosphate (R01068, EC 4.1.2.13). Catalysed by fructose-bisphosphate aldolase, class I: RN607_11100; fructose-bisphosphate aldolase, class II: fbaA (RN607_00925).
* D-Glyceraldehyde 3-phosphate <=> Glycerone phosphate (R01015, EC 5.3.1.1). Catalysed by triosephosphate isomerase (TIM): tpiA (RN607_07410).
* D-Fructose 1-phosphate <=> Glycerone phosphate + D-Glyceraldehyde (R02568, EC 4.1.2.13). Catalysed by fructose-bisphosphate aldolase, class I: RN607_11100; fructose-bisphosphate aldolase, class II: fbaA.
* D-Fructose 1-phosphate => D-Fructose 1,6-bisphosphate. ATP + D-Fructose 1-phosphate <=> ADP + D-Fructose 1,6-bisphosphate (R13203, EC 2.7.1.56). Catalysed by 1-phosphofructokinase: pfkB (RN607_02875).
* D-Fructose => D-Fructose 1-phosphate. Protein N(pi)-phospho-L-histidine + D-Fructose <=> Protein histidine + D-Fructose 1-phosphate (R03232, EC 2.7.1.202). Catalysed by fructose PTS system EIIBC or EIIC component: RN607_02870.
* L-Rhamnose <=> L-Rhamnulose (R02437, EC 5.3.1.14). Catalysed by L-rhamnose isomerase / sugar isomerase: rhaI (RN607_10720).
* L-Rhamnulose => L-Rhamnulose 1-phosphate. ATP + L-Rhamnulose <=> ADP + L-Rhamnulose 1-phosphate (R03014, EC 2.7.1.5). Catalysed by rhamnulokinase: RN607_10735.
* L-Rhamnulose 1-phosphate => (S)-Lactaldehyde + Glycerone phosphate. L-Rhamnulose 1-phosphate <=> Glycerone phosphate + (S)-Lactaldehyde (R02263, EC 4.1.2.19). Catalysed by rhamnulose-1-phosphate aldolase: RN607_10800.
* D-Sorbitol <=> D-Fructose. D-Sorbitol + NAD+ <=> D-Fructose + NADH + H+ (R00875, EC 1.1.1.14). Catalysed by L-iditol 2-dehydrogenase: RN607_03435.
* alpha-D-Glucose <=> D-Fructose (R00878, EC 5.3.1.5). Catalysed by xylose isomerase: xylA (RN607_09890).
* D-Allose 6-phosphate <=> D-Allulose 6-phosphate (R09030, EC 5.3.1.6). Catalysed by ribose 5-phosphate isomerase B: RN607_04205.
* D-Mannitol 1-phosphate <=> Mannitol. D-Mannitol 1-phosphate + H2O <=> Mannitol + Orthophosphate (R02167, EC 3.1.3.22). Catalysed by mannitol-1-/sugar-/sorbitol-6-phosphatase: RN607_13580.
* Mannitol => D-Mannitol 1-phosphate. Protein N(pi)-phospho-L-histidine + Mannitol <=> Protein histidine + D-Mannitol 1-phosphate (R02704, EC 2.7.1.197). Catalysed by mannitol PTS system EIIA component: RN607_03430; mannitol PTS system EIICBA or EIICB component: mtlA (RN607_03420).

## Modules complete in this genome
* GDP-Man biosynthesis, Fru-6P => GDP-Man (M01000)
* GDP-D-Rha biosynthesis, GDP-Man => GDP-D-Rha (M01018)
